Polyisoprenoid biosynthesis

Organism: Juglans regia
Source: Plant Reactome R-JRE-1119367; GO: isoprenoid biosynthetic process (GO:0008299)

Inferred computationally, by protein orthology, from the curated rice pathway; names of forms and residue numbers follow that pathway's proteins.

Part of: Secondary metabolism

Steps (the source gives no order):

Reaction 1: isopentenyl-diphosphate delta-isomerase
IPPP => DMAPP
Takes place in: plastid stroma
Catalyst: Homologues of hydrolase (LOC_OS05G34180.1), isopentenyl-diphosphate delta-isomerase activity (EC 5.3.3.2)
Where:
  IPPP = isopentenyl diphosphate(3-)
  DMAPP = prenyl diphosphate
  Homologues of hydrolase (LOC_OS05G34180.1) = any of LOC108984042, LOC108987227
Follows, from another pathway: 1-hydroxy-2-methyl-2-(E)-butenyl 4-diphosphate+NAD(P)H+H+->delta3-isopentenyl-PP+NAD(P)++H2O (in Methylerythritol phosphate pathway)

Reaction 2: a trans-polyisoprenyln-PP+delta3-isopentenyl-PP->a trans-polyisoprenyln-PP+diphosphate
a trans-polyisoprenyln-PP + IPPP => a trans-polyisoprenyln-PP + PPi
Takes place in: plastid stroma
Catalyst: LOC108994345, transferase activity, transferring alkyl or aryl (other than methyl) groups (EC 2.5, 2.5.1)

Reaction 3: di-trans,poly-cis-decaprenylcistransferase
a cis,trans-polyisoprenyln-PP + IPPP => a cis,trans-polyisoprenyln-PP + PPi
Takes place in: plastid stroma
Catalyst: Homologues of dehydrodolichyl diphosphate synthase (LOC_OS07G41680.1), transferase activity, transferring alkyl or aryl (other than methyl) groups (EC 2.5, 2.5.1)
Where:
  Homologues of dehydrodolichyl diphosphate synthase (LOC_OS07G41680.1) = any of LOC108996037, LOC108979967

Genes (5): LOC108979967, LOC108984042, LOC108987227, LOC108994345, LOC108996037